A KEGG organism pathway
Organism: Odocoileus virginianus (white-tailed deer) (Eukaryotes > Animals > Mammals > Artiodactyla)
Genes are placed on KEGG's reference pathway by orthology. The organism may not use every step.

Interactions and regulation (reference wiring, genes placed by orthology)
* PTEN has lost its interaction with Phosphatidylinositol-3,4,5-trisphosphate.
* EGF activates EGFR.
* EGFR activates PIK3CA group (PIK3CA, PIK3CD, PIK3R3, PIK3R2, PIK3R1) and GRB2.
* GRB2 activates SOS2/SOS1.
* SOS2/SOS1 activates HRAS/KRAS/NRAS.
* HRAS/KRAS/NRAS activates BRAF/RAF1/ARAF.
* BRAF/RAF1/ARAF activates MAP2K1/MAP2K2 by phosphorylation.
* MAP2K1/MAP2K2 activates MAPK3/MAPK1/110134021 [ERK] by phosphorylation.
* MAPK3/MAPK1/110134021 [ERK] activates ELK1 by phosphorylation.
* PIK3CA group is linked to PDPK1 and ILK via Phosphatidylinositol-3,4,5-trisphosphate.
* ILK activates AKT1/AKT3/AKT2 by phosphorylation.
* AKT1/AKT3/AKT2 inhibits CASP9, BAD and FOXO3 by phosphorylation.
* PDPK1 activates AKT1/AKT3/AKT2 by phosphorylation.
* KRAS activates BRAF/RAF1/ARAF.
* The complex of AXIN1/AXIN2 + GSK3B + APC2/APC has lost its interaction with CTNNB1.
* CTNNB1 activates TCF7 group (TCF7, TCF7L1, TCF7L2, LEF1).
* TCF7 group induces expression of MYC and CCND1.
* TP53 has lost its interaction with CDKN1A, GADD45B/GADD45A/GADD45G, BAX, BAK1, DDB2 and POLK.

Genes
* PIK3CA (110128409): phosphatidylinositol-4,5-bisphosphate 3-kinase catalytic subunit alpha/beta/delta [K00922; EC 2.7.1.153]
* PIK3CD (110133401): phosphatidylinositol-4,5-bisphosphate 3-kinase catalytic subunit alpha/beta/delta [K00922; EC 2.7.1.153]
* PTEN (110128835): phosphatidylinositol-3,4,5-trisphosphate 3-phosphatase and dual-specificity protein phosphatase PTEN [K01110; EC 3.1.3.16, 3.1.3.48, 3.1.3.67]
* APC2 (110122745): adenomatosis polyposis coli protein [K02085]
* APC (110136282): adenomatosis polyposis coli protein [K02085]
* CTNNB1 (110144888): catenin beta 1 [K02105]
* AXIN1 (110141322): axin 1 [K02157]
* BAD (110143615): Bcl-2-antagonist of cell death [K02158]
* BAX (110132352): apoptosis regulator BAX [K02159]
* TCF7 (110146932): transcription factor 7 [K02620]
* PIK3R3 (110127085): phosphoinositide-3-kinase regulatory subunit alpha/beta/delta [K02649]
* PIK3R2 (110131686): phosphoinositide-3-kinase regulatory subunit alpha/beta/delta [K02649]
* PIK3R1 (110151992): phosphoinositide-3-kinase regulatory subunit alpha/beta/delta [K02649]
* HRAS (110149624): GTPase HRas [K02833]
* GSK3B (110142510): glycogen synthase kinase 3 beta [K03083; EC 2.7.11.26]
* SOS2 (110141951): son of sevenless [K03099]
* SOS1 (110144117): son of sevenless [K03099]
* POLK (110129507): DNA polymerase kappa [K03511; EC 2.7.7.7]
* EGF (110133756): epidermal growth factor [K04357]
* EGFR (110135620): epidermal growth factor receptor [K04361; EC 2.7.10.1]
* GRB2 (110132416): growth factor receptor-bound protein 2 [K04364]
* BRAF (110140778): B-Raf proto-oncogene serine/threonine-protein kinase [K04365; EC 2.7.11.1]
* RAF1 (110124147): RAF proto-oncogene serine/threonine-protein kinase [K04366; EC 2.7.11.1]
* MAP2K1 (110126920): mitogen-activated protein kinase kinase 1 [K04368; EC 2.7.12.2]
* MAP2K2 (110138343): mitogen-activated protein kinase kinase 2 [K04369; EC 2.7.12.2]
* MAPK3 (110131754): mitogen-activated protein kinase 1/3 [K04371; EC 2.7.11.24]
* 110134021: mitogen-activated protein kinase 1/3 [K04371; EC 2.7.11.24]
* MAPK1 (110147721): mitogen-activated protein kinase 1/3 [K04371; EC 2.7.11.24]
* ELK1 (110148467): ETS domain-containing protein Elk-1 [K04375]
* MYC (110125902): Myc proto-oncogene protein [K04377]
* AXIN2 (110126169): axin 2 [K04385]
* CASP9 (110125015): caspase 9 [K04399; EC 3.4.22.62]
* GADD45B (110138327): growth arrest and DNA-damage-inducible protein [K04402]
* GADD45A (110138822): growth arrest and DNA-damage-inducible protein [K04402]
* GADD45G (110148773): growth arrest and DNA-damage-inducible protein [K04402]
* TP53 (110121763): tumor protein p53 [K04451]
* AKT1 (110139687): RAC serine/threonine-protein kinase [K04456; EC 2.7.11.1]
* AKT3 (110144907): RAC serine/threonine-protein kinase [K04456; EC 2.7.11.1]
* AKT2 (110150104): RAC serine/threonine-protein kinase [K04456; EC 2.7.11.1]
* TCF7L1 (110134759): transcription factor 7-like 1 [K04490]
* TCF7L2 (110128553): transcription factor 7-like 2 [K04491]
* LEF1 (110142661): lymphoid enhancer-binding factor 1 [K04492]
* CCND1 (110141465): G1/S-specific cyclin-D1 [K04503]
* ERBB2 (110139962): (RefSeq) receptor tyrosine-protein kinase erbB-2 [K05083; EC 2.7.10.1]
* CDH1 (110137150): (RefSeq) cadherin-1 [K05689]
* CTNNA3 (110142405): catenin alpha [K05691]
* CTNNA2 (110146386): catenin alpha [K05691]
* CTNNA1 (110147110): catenin alpha [K05691]
* ILK (110127318): integrin-linked kinase [K06272; EC 2.7.11.1]
* PDPK1 (110139606): 3-phosphoinositide dependent protein kinase-1 [K06276; EC 2.7.11.1]
* CDKN1A (110126257): cyclin-dependent kinase inhibitor 1A [K06625]
* KRAS (110147304): GTPase KRas [K07827]
* NRAS (110126290): GTPase NRas [K07828]
* MLH1 (110142765): DNA mismatch repair protein MLH1 [K08734]
* ARAF (110148464): A-Raf proto-oncogene serine/threonine-protein kinase [K08845; EC 2.7.11.1]
* FOXO3 (110126755): forkhead box protein O3 [K09408]
* DDB2 (110123380): DNA damage-binding protein 2 [K10140]
* BAK1 (110130155): Bcl-2 homologous antagonist/killer [K14021]

The pathway described above: Endometrial cancer - Odocoileus virginianus (white-tailed deer)
KEGG pathway ovr05213
Class: Human Diseases > Cancer: specific types
